EMBL GEMs Pseudohongiella spirulinae KCTC 32221: Glycerophospholipid metabolism
Organism: Pseudohongiella spirulinae KCTC 32221
148 reactions and 16 genes.
The model file names no subsystems; reactions are grouped by the subsystem or pathway that their identifiers have in BiGG, VMH, KEGG or MetaCyc, so a group may be only a fragment of its pathway.

1. Acyl-(acyl carrier protein):phosphate acyltransferase (C12:0) (ACPPAT120)
   Dodecanoyl-ACP (n-C12:0ACP) + H+ + Phosphate -> Acyl carrier protein + Dodecanoly-phosphate (n-C12:0)  (cytosol)
   Genes: WP_058021629.1 and WP_058021632.1

2. Acyl-phosphate:glycerol-3-phosphate acyltransferase (C12:0) (APG3PAT120)
   Dodecanoly-phosphate (n-C12:0) + Glycerol 3-phosphate -> 1-dodecanoyl-sn-glycerol 3-phosphate + H+ + Phosphate  (cytosol)

3. 1-tetradecanoyl-sn-glycerol 3-phosphate O-acyltransferase (n-C12:0) (AGPAT120), EC 2.3.1.51
   1-dodecanoyl-sn-glycerol 3-phosphate + Dodecanoyl-ACP (n-C12:0ACP) -> Acyl carrier protein + 1,2-didodecanoyl-sn-glycerol 3-phosphate  (cytosol)
   Genes: WP_058020240.1

4. CDP-diacylglycerol synthetase (n-C12:0) (DASYN120), EC 2.7.7.41
   CTP + H+ + 1,2-didodecanoyl-sn-glycerol 3-phosphate -> CDP-1,2-didodecanoylglycerol + Diphosphate  (cytosol)
   Genes: WP_058021526.1

5. Phosphatidylglycerol synthase (n-C12:0) (PGSA120), EC 2.7.8.5
   CDP-1,2-didodecanoylglycerol + Glycerol 3-phosphate -> CMP + H+ + Phosphatidylglycerophosphate (didodecanoyl, n-C12:0)  (cytosol)
   Genes: WP_058021895.1

6. Phosphatidylglycerol phosphate phosphatase (n-C14:0) (PGPP120), EC 3.1.3.27
   H2O + Phosphatidylglycerophosphate (didodecanoyl, n-C12:0) -> Phosphatidylglycerol (didodecanoyl, n-C12:0) + Phosphate  (cytosol)
   Genes: WP_058020951.1

7. Phosphatidylserine syntase (n-C12:0) (PSSA120), EC 2.7.8.8
   CDP-1,2-didodecanoylglycerol + L-Serine -> CMP + H+ + Phosphatidylserine (didodecanoyl, n-C12:0)  (cytosol)
   Genes: WP_058022225.1

8. Phosphatidylserine decarboxylase (n-C12:0) (PSD120), EC 4.1.1.65
   H+ + Phosphatidylserine (didodecanoyl, n-C12:0) -> CO2 + Phosphatidylethanolamine (didodecanoyl, n-C12:0)  (cytosol)
   Genes: WP_058020329.1

9. Phosphatidate phosphatase (n-C12:0) (PAPA120)
   H2O + 1,2-didodecanoyl-sn-glycerol 3-phosphate -> 1,2-Diacyl-sn-glycerol (didodecanoyl, n-C12:0) + Phosphate  (cytosol)

10. Diacylglycerol kinase (n-C12:0) (DAGK120)
   1,2-Diacyl-sn-glycerol (didodecanoyl, n-C12:0) + ATP -> ADP + H+ + 1,2-didodecanoyl-sn-glycerol 3-phosphate  (cytosol)
   Genes: WP_058021287.1

11. Acyl-(acyl carrier protein):phosphate acyltransferase (C14:0) (ACPPAT140)
   H+ + Myristoyl-ACP (n-C14:0ACP) + Phosphate -> Acyl carrier protein + Tetradecanoyl-phosphate (n-C14:0)  (cytosol)
   Genes: WP_058021629.1 and WP_058021632.1

12. Acyl-phosphate:glycerol-3-phosphate acyltransferase (C14:0) (APG3PAT140)
   Glycerol 3-phosphate + Tetradecanoyl-phosphate (n-C14:0) -> 1-tetradecanoyl-sn-glycerol 3-phosphate + H+ + Phosphate  (cytosol)

13. 1-tetradecanoyl-sn-glycerol 3-phosphate O-acyltransferase (n-C14:0) (AGPAT140), EC 2.3.1.51
   1-tetradecanoyl-sn-glycerol 3-phosphate + Myristoyl-ACP (n-C14:0ACP) -> Acyl carrier protein + 1,2-ditetradecanoyl-sn-glycerol 3-phosphate  (cytosol)
   Genes: WP_058020240.1

14. CDP-diacylglycerol synthetase (n-C14:0) (DASYN140), EC 2.7.7.41
   CTP + H+ + 1,2-ditetradecanoyl-sn-glycerol 3-phosphate -> CDP-1,2-ditetradecanoylglycerol + Diphosphate  (cytosol)
   Genes: WP_058021526.1

15. Phosphatidylglycerol synthase (n-C14:0) (PGSA140)
   CDP-1,2-ditetradecanoylglycerol + Glycerol 3-phosphate -> CMP + H+ + Phosphatidylglycerophosphate (ditetradecanoyl, n-C14:0)  (cytosol)
   Genes: WP_058021895.1

16. Phosphatidylglycerol phosphate phosphatase (n-C14:0) (PGPP140)
   H2O + Phosphatidylglycerophosphate (ditetradecanoyl, n-C14:0) -> Phosphatidylglycerol (ditetradecanoyl, n-C14:0) + Phosphate  (cytosol)

17. Phosphatidylserine syntase (n-C14:0) (PSSA140)
   CDP-1,2-ditetradecanoylglycerol + L-Serine -> CMP + H+ + Phosphatidylserine (ditetradecanoyl, n-C14:0)  (cytosol)

18. Phosphatidylserine decarboxylase (n-C14:0) (PSD140)
   H+ + Phosphatidylserine (ditetradecanoyl, n-C14:0) -> CO2 + Phosphatidylethanolamine (ditetradecanoyl, n-C14:0)  (cytosol)

19. Phosphatidate phosphatase (n-C14:0) (PAPA140)
   H2O + 1,2-ditetradecanoyl-sn-glycerol 3-phosphate -> 1,2-Diacyl-sn-glycerol (ditetradecanoyl, n-C14:0) + Phosphate  (cytosol)

20. Diacylglycerol kinase (n-C14:0) (DAGK140)
   1,2-Diacyl-sn-glycerol (ditetradecanoyl, n-C14:0) + ATP -> ADP + H+ + 1,2-ditetradecanoyl-sn-glycerol 3-phosphate  (cytosol)
   Genes: WP_058021287.1

21. Acyl-(acyl carrier protein):phosphate acyltransferase (C14:1) (ACPPAT141)
   H+ + Phosphate + Cis-tetradec-7-enoyl-[acyl-carrier protein] (n-C14:1) -> Acyl carrier protein + Tetradecanoyl-phosphate (n-C14:1)  (cytosol)
   Genes: WP_058021629.1 and WP_058021632.1

22. Acyl-phosphate:glycerol-3-phosphate acyltransferase (C14:1) (APG3PAT141)
   Glycerol 3-phosphate + Tetradecanoyl-phosphate (n-C14:1) -> 1-tetradec-7-enoyl-sn-glycerol 3-phosphate + H+ + Phosphate  (cytosol)

23. 1-tetradec-7-enoyl-sn-glycerol 3-phosphate O-acyltransferase (n-C14:1) (AGPAT141), EC 2.3.1.51
   1-tetradec-7-enoyl-sn-glycerol 3-phosphate + Cis-tetradec-7-enoyl-[acyl-carrier protein] (n-C14:1) -> Acyl carrier protein + 1,2-ditetradec-7-enoyl-sn-glycerol 3-phosphate  (cytosol)
   Genes: WP_058020240.1

24. CDP-diacylglycerol synthetase (n-C14:1) (DASYN141), EC 2.7.7.41
   CTP + H+ + 1,2-ditetradec-7-enoyl-sn-glycerol 3-phosphate -> CDP-1,2-ditetradec-7-enoylglycerol + Diphosphate  (cytosol)
   Genes: WP_058021526.1

25. Phosphatidylglycerol synthase (n-C14:1) (PGSA141)
   CDP-1,2-ditetradec-7-enoylglycerol + Glycerol 3-phosphate -> CMP + H+ + Phosphatidylglycerophosphate (ditetradec-7-enoyl, n-C14:1)  (cytosol)
   Genes: WP_058021895.1

26. Phosphatidylglycerol phosphate phosphatase (n-C14:1) (PGPP141)
   H2O + Phosphatidylglycerophosphate (ditetradec-7-enoyl, n-C14:1) -> Phosphatidylglycerol (ditetradec-7-enoyl, n-C14:1) + Phosphate  (cytosol)

27. Phosphatidylserine syntase (n-C14:1) (PSSA141)
   CDP-1,2-ditetradec-7-enoylglycerol + L-Serine -> CMP + H+ + Phosphatidylserine (ditetradec-7-enoyl, n-C14:1)  (cytosol)

28. Phosphatidylserine decarboxylase (n-C14:1) (PSD141)
   H+ + Phosphatidylserine (ditetradec-7-enoyl, n-C14:1) -> CO2 + Phosphatidylethanolamine (ditetradec-7-enoyl, n-C14:1)  (cytosol)

29. Phosphatidate phosphatase (n-C14:1) (PAPA141)
   H2O + 1,2-ditetradec-7-enoyl-sn-glycerol 3-phosphate -> 1,2-Diacyl-sn-glycerol (ditetradec-7-enoyl, n-C14:1) + Phosphate  (cytosol)

30. Diacylglycerol kinase (n-C14:1) (DAGK141)
   1,2-Diacyl-sn-glycerol (ditetradec-7-enoyl, n-C14:1) + ATP -> ADP + H+ + 1,2-ditetradec-7-enoyl-sn-glycerol 3-phosphate  (cytosol)
   Genes: WP_058021287.1

31. Acyl-(acyl carrier protein):phosphate acyltransferase (C16:0) (ACPPAT160)
   H+ + Palmitoyl-ACP (n-C16:0ACP) + Phosphate -> Acyl carrier protein + Hexadecanoyl-phosphate (n-C16:0)  (cytosol)
   Genes: WP_058021629.1 and WP_058021632.1

32. Acyl-phosphate:glycerol-3-phosphate acyltransferase (C16:0) (APG3PAT160)
   Glycerol 3-phosphate + Hexadecanoyl-phosphate (n-C16:0) -> 1-hexadecanoyl-sn-glycerol 3-phosphate + H+ + Phosphate  (cytosol)

33. 1-hexadecanoyl-sn-glycerol 3-phosphate O-acyltransferase (n-C16:0) (AGPAT160), EC 2.3.1.51
   1-hexadecanoyl-sn-glycerol 3-phosphate + Palmitoyl-ACP (n-C16:0ACP) -> Acyl carrier protein + 1,2-dihexadecanoyl-sn-glycerol 3-phosphate  (cytosol)
   Genes: WP_058020240.1

34. CDP-diacylglycerol synthetase (n-C16:0) (DASYN160), EC 2.7.7.41
   CTP + H+ + 1,2-dihexadecanoyl-sn-glycerol 3-phosphate -> CDP-1,2-dihexadecanoylglycerol + Diphosphate  (cytosol)
   Genes: WP_058021526.1

35. Phosphatidylglycerol synthase (n-C16:0) (PGSA160), EC 2.7.8.5
   CDP-1,2-dihexadecanoylglycerol + Glycerol 3-phosphate -> CMP + H+ + Phosphatidylglycerophosphate (dihexadecanoyl, n-C16:0)  (cytosol)
   Genes: WP_058021895.1

36. Phosphatidylglycerol phosphate phosphatase (n-C16:0) (PGPP160), EC 3.1.3.27
   H2O + Phosphatidylglycerophosphate (dihexadecanoyl, n-C16:0) -> Phosphatidylglycerol (dihexadecanoyl, n-C16:0) + Phosphate  (cytosol)
   Genes: WP_058020951.1

37. Phosphatidylserine syntase (n-C16:0) (PSSA160), EC 2.7.8.8
   CDP-1,2-dihexadecanoylglycerol + L-Serine -> CMP + H+ + Phosphatidylserine (dihexadecanoyl, n-C16:0)  (cytosol)
   Genes: WP_058022225.1

38. Phosphatidylserine decarboxylase (n-C16:0) (PSD160), EC 4.1.1.65
   H+ + Phosphatidylserine (dihexadecanoyl, n-C16:0) -> CO2 + Phosphatidylethanolamine (dihexadecanoyl, n-C16:0)  (cytosol)
   Genes: WP_058020329.1

39. Phosphatidate phosphatase (n-C16:0) (PAPA160), EC 3.1.3.4
   H2O + 1,2-dihexadecanoyl-sn-glycerol 3-phosphate -> 1,2-Diacyl-sn-glycerol (dihexadecanoyl, n-C16:0) + Phosphate  (cytosol)

40. Diacylglycerol kinase (n-C16:0) (DAGK160), EC 2.7.1.107
   1,2-Diacyl-sn-glycerol (dihexadecanoyl, n-C16:0) + ATP -> ADP + H+ + 1,2-dihexadecanoyl-sn-glycerol 3-phosphate  (cytosol)
   Genes: WP_058021287.1

41. Acyl-(acyl carrier protein):phosphate acyltransferase (C16:1) (ACPPAT161)
   H+ + Cis-hexadec-9-enoyl-[acyl-carrier protein] (n-C16:1) + Phosphate -> Acyl carrier protein + Hexadecanoyl-phosphate (n-C16:1)  (cytosol)
   Genes: WP_058021629.1 and WP_058021632.1

42. Acyl-phosphate:glycerol-3-phosphate acyltransferase (C16:1) (APG3PAT161)
   Glycerol 3-phosphate + Hexadecanoyl-phosphate (n-C16:1) -> 1-hexadec-9-enoyl-sn-glycerol 3-phosphate + H+ + Phosphate  (cytosol)

43. 1-hexadec-7-enoyl-sn-glycerol 3-phosphate O-acyltransferase (n-C16:1) (AGPAT161), EC 2.3.1.51
   1-hexadec-9-enoyl-sn-glycerol 3-phosphate + Cis-hexadec-9-enoyl-[acyl-carrier protein] (n-C16:1) -> Acyl carrier protein + 1,2-dihexadec-9-enoyl-sn-glycerol 3-phosphate  (cytosol)
   Genes: WP_058020240.1

44. CDP-diacylglycerol synthetase (n-C16:1) (DASYN161), EC 2.7.7.41
   CTP + H+ + 1,2-dihexadec-9-enoyl-sn-glycerol 3-phosphate -> CDP-1,2-dihexadec-9-enoylglycerol + Diphosphate  (cytosol)
   Genes: WP_058021526.1

45. Phosphatidylglycerol synthase (n-C16:1) (PGSA161), EC 2.7.8.5
   CDP-1,2-dihexadec-9-enoylglycerol + Glycerol 3-phosphate -> CMP + H+ + Phosphatidylglycerophosphate (dihexadec-9-enoyl, n-C16:1)  (cytosol)
   Genes: WP_058021895.1

46. Phosphatidylglycerol phosphate phosphatase (n-C16:1) (PGPP161), EC 3.1.3.27
   H2O + Phosphatidylglycerophosphate (dihexadec-9-enoyl, n-C16:1) -> Phosphatidylglycerol (dihexadec-9-enoyl, n-C16:1) + Phosphate  (cytosol)
   Genes: WP_058020951.1

47. Phosphatidylserine syntase (n-C16:1) (PSSA161), EC 2.7.8.8
   CDP-1,2-dihexadec-9-enoylglycerol + L-Serine -> CMP + H+ + Phosphatidylserine (dihexadec-9-enoyl, n-C16:1)  (cytosol)
   Genes: WP_058022225.1

48. Phosphatidylserine decarboxylase (n-C16:1) (PSD161), EC 4.1.1.65
   H+ + Phosphatidylserine (dihexadec-9-enoyl, n-C16:1) -> CO2 + Phosphatidylethanolamine (dihexadec-9enoyl, n-C16:1)  (cytosol)
   Genes: WP_058020329.1

49. Phosphatidate phosphatase (n-C16:1) (PAPA161)
   H2O + 1,2-dihexadec-9-enoyl-sn-glycerol 3-phosphate -> 1,2-Diacyl-sn-glycerol (dihexadec-9-enoyl, n-C16:1) + Phosphate  (cytosol)

50. Diacylglycerol kinase (n-C16:1) (DAGK161)
   1,2-Diacyl-sn-glycerol (dihexadec-9-enoyl, n-C16:1) + ATP -> ADP + H+ + 1,2-dihexadec-9-enoyl-sn-glycerol 3-phosphate  (cytosol)
   Genes: WP_058021287.1

51. Glycerophosphodiester phosphodiesterase (Glycerophosphocholine) (GPDDA1), EC 3.1.4.46
   Sn-Glycero-3-phosphocholine + H2O -> Choline + Glycerol 3-phosphate + H+  (cytosol)
   Genes: WP_058023073.1 or WP_082628147.1

52. Glycerol-3-phosphate acyltransferase (C12:0) (G3PAT120), EC 2.3.1.15
   Dodecanoyl-ACP (n-C12:0ACP) + Glycerol 3-phosphate -> 1-dodecanoyl-sn-glycerol 3-phosphate + Acyl carrier protein  (cytosol)
   Genes: WP_058022487.1

53. Glycerol-3-phosphate acyltransferase (C14:0) (G3PAT140), EC 2.3.1.15
   Glycerol 3-phosphate + Myristoyl-ACP (n-C14:0ACP) -> 1-tetradecanoyl-sn-glycerol 3-phosphate + Acyl carrier protein  (cytosol)

54. Glycerol-3-phosphate acyltransferase (C14:1) (G3PAT141), EC 2.3.1.15
   Glycerol 3-phosphate + Cis-tetradec-7-enoyl-[acyl-carrier protein] (n-C14:1) -> 1-tetradec-7-enoyl-sn-glycerol 3-phosphate + Acyl carrier protein  (cytosol)

55. Glycerol-3-phosphate acyltransferase (C16:0) (G3PAT160), EC 2.3.1.15
   Glycerol 3-phosphate + Palmitoyl-ACP (n-C16:0ACP) -> 1-hexadecanoyl-sn-glycerol 3-phosphate + Acyl carrier protein  (cytosol)
   Genes: WP_058022487.1

56. Glycerol-3-phosphate acyltransferase (C16:1) (G3PAT161), EC 2.3.1.15
   Glycerol 3-phosphate + Cis-hexadec-9-enoyl-[acyl-carrier protein] (n-C16:1) -> 1-hexadec-9-enoyl-sn-glycerol 3-phosphate + Acyl carrier protein  (cytosol)
   Genes: WP_058022487.1

57. Glycerol-3-phosphate acyltransferase (C18:0) (G3PAT180), EC 2.3.1.15
   Glycerol 3-phosphate + Octadecanoyl-ACP (n-C18:0ACP) -> 1-octadecanoyl-sn-glycerol 3-phosphate + Acyl carrier protein  (cytosol)
   Genes: WP_058022487.1

58. 1-octadecanoyl-sn-glycerol 3-phosphate O-acyltransferase (n-C18:0) (AGPAT180), EC 2.3.1.51
   1-octadecanoyl-sn-glycerol 3-phosphate + Octadecanoyl-ACP (n-C18:0ACP) -> Acyl carrier protein + 1,2-dioctadecanoyl-sn-glycerol 3-phosphate  (cytosol)
   Genes: WP_058020240.1

59. CDP-diacylglycerol synthetase (n-C18:0) (DASYN180), EC 2.7.7.41
   CTP + H+ + 1,2-dioctadecanoyl-sn-glycerol 3-phosphate -> CDP-1,2-dioctadecanoylglycerol + Diphosphate  (cytosol)
   Genes: WP_058021526.1

60. Phosphatidylglycerol synthase (n-C18:0) (PGSA180), EC 2.7.8.5
   CDP-1,2-dioctadecanoylglycerol + Glycerol 3-phosphate -> CMP + H+ + Phosphatidylglycerophosphate (dioctadecanoyl, n-C18:0)  (cytosol)
   Genes: WP_058021895.1

61. Phosphatidylglycerol phosphate phosphatase (n-C18:0) (PGPP180), EC 3.1.3.27
   H2O + Phosphatidylglycerophosphate (dioctadecanoyl, n-C18:0) -> Phosphatidylglycerol (dioctadecanoyl, n-C18:0) + Phosphate  (cytosol)
   Genes: WP_058020951.1

62. Phosphatidylserine syntase (n-C18:0) (PSSA180), EC 2.7.8.8
   CDP-1,2-dioctadecanoylglycerol + L-Serine -> CMP + H+ + Phosphatidylserine (dioctadecanoyl, n-C18:0)  (cytosol)
   Genes: WP_058022225.1

63. Phosphatidylserine decarboxylase (n-C18:0) (PSD180), EC 4.1.1.65
   H+ + Phosphatidylserine (dioctadecanoyl, n-C18:0) -> CO2 + Phosphatidylethanolamine (dioctadecanoyl, n-C18:0)  (cytosol)
   Genes: WP_058020329.1

64. Phosphatidate phosphatase (n-C18:0) (PAPA180)
   H2O + 1,2-dioctadecanoyl-sn-glycerol 3-phosphate -> 1,2-Diacyl-sn-glycerol (dioctadecanoyl, n-C18:0) + Phosphate  (cytosol)

65. Diacylglycerol kinase (n-C18:0) (DAGK180)
   1,2-Diacyl-sn-glycerol (dioctadecanoyl, n-C18:0) + ATP -> ADP + H+ + 1,2-dioctadecanoyl-sn-glycerol 3-phosphate  (cytosol)
   Genes: WP_058021287.1

66. Glycerol-3-phosphate acyltransferase (C18:1) (G3PAT181), EC 2.3.1.15
   Glycerol 3-phosphate + Cis-octadec-11-enoyl-[acyl-carrier protein] (n-C18:1) -> 1-octadec-11-enoyl-sn-glycerol 3-phosphate + Acyl carrier protein  (cytosol)
   Genes: WP_058022487.1

67. 1-octadec-7-enoyl-sn-glycerol 3-phosphate O-acyltransferase (n-C18:1) (AGPAT181), EC 2.3.1.51
   1-octadec-11-enoyl-sn-glycerol 3-phosphate + Cis-octadec-11-enoyl-[acyl-carrier protein] (n-C18:1) -> Acyl carrier protein + 1,2-dioctadec-11-enoyl-sn-glycerol 3-phosphate  (cytosol)
   Genes: WP_058020240.1

68. CDP-diacylglycerol synthetase (n-C18:1) (DASYN181), EC 2.7.7.41
   CTP + H+ + 1,2-dioctadec-11-enoyl-sn-glycerol 3-phosphate -> CDP-1,2-dioctadec-11-enoylglycerol + Diphosphate  (cytosol)
   Genes: WP_058021526.1

69. Phosphatidylglycerol synthase (n-C18:1) (PGSA181), EC 2.7.8.5
   CDP-1,2-dioctadec-11-enoylglycerol + Glycerol 3-phosphate -> CMP + H+ + Phosphatidylglycerophosphate (dioctadec-11-enoyl, n-C18:1)  (cytosol)
   Genes: WP_058021895.1

70. Phosphatidylglycerol phosphate phosphatase (n-C18:1) (PGPP181), EC 3.1.3.27
   H2O + Phosphatidylglycerophosphate (dioctadec-11-enoyl, n-C18:1) -> Phosphatidylglycerol (dioctadec-11-enoyl, n-C18:1) + Phosphate  (cytosol)
   Genes: WP_058020951.1

71. Phosphatidylserine syntase (n-C18:1) (PSSA181), EC 2.7.8.8
   CDP-1,2-dioctadec-11-enoylglycerol + L-Serine -> CMP + H+ + Phosphatidylserine (dioctadec-11-enoyl, n-C18:1)  (cytosol)
   Genes: WP_058022225.1

72. Phosphatidylserine decarboxylase (n-C18:1) (PSD181), EC 4.1.1.65
   H+ + Phosphatidylserine (dioctadec-11-enoyl, n-C18:1) -> CO2 + Phosphatidylethanolamine (dioctadec-11-enoyl, n-C18:1)  (cytosol)
   Genes: WP_058020329.1

73. Phosphatidate phosphatase (n-C18:1) (PAPA181)
   H2O + 1,2-dioctadec-11-enoyl-sn-glycerol 3-phosphate -> 1,2-Diacyl-sn-glycerol (dioctadec-11-enoyl, n-C18:1) + Phosphate  (cytosol)

74. Diacylglycerol kinase (n-C18:1) (DAGK181)
   1,2-Diacyl-sn-glycerol (dioctadec-11-enoyl, n-C18:1) + ATP -> ADP + H+ + 1,2-dioctadec-11-enoyl-sn-glycerol 3-phosphate  (cytosol)
   Genes: WP_058021287.1

75. Glycerol-3-phosphate dehydrogenase (NAD) (G3PD1), EC 1.1.1.94
   Glycerol 3-phosphate + Nicotinamide adenine dinucleotide <-> Dihydroxyacetone phosphate + H+ + Nicotinamide adenine dinucleotide - reduced  (cytosol)
   Genes: WP_082628031.1

76. Glycerophosphodiester phosphodiesterase (Glycerophosphocholine) (GPDDA1pp), EC 3.1.4.46
   Sn-Glycero-3-phosphocholine + H2O -> Choline + Glycerol 3-phosphate + H+  (periplasm)
   Genes: WP_058023073.1

77. Glycerophosphodiester phosphodiesterase (Glycerophosphoethanolamine) (GPDDA2), EC 3.1.4.46
   Sn-Glycero-3-phosphoethanolamine + H2O -> Ethanolamine + Glycerol 3-phosphate + H+  (cytosol)
   Genes: WP_058023073.1 or WP_082628147.1

78. Glycerophosphodiester phosphodiesterase (Glycerophosphoserine) (GPDDA3), EC 3.1.4.46
   Glycerophosphoserine + H2O -> Glycerol 3-phosphate + H+ + L-Serine  (cytosol)
   Genes: WP_058023073.1 or WP_082628147.1

79. Glycerophosphodiester phosphodiesterase (Glycerophosphoserine) (GPDDA3pp), EC 3.1.4.46
   Glycerophosphoserine + H2O -> Glycerol 3-phosphate + H+ + L-Serine  (periplasm)
   Genes: WP_058023073.1

80. Glycerophosphodiester phosphodiesterase (Glycerophosphoglycerol) (GPDDA4), EC 3.1.4.46
   Glycerophosphoglycerol + H2O -> Glycerol + Glycerol 3-phosphate + H+  (cytosol)
   Genes: WP_058023073.1 or WP_082628147.1

81. Glycerophosphodiester phosphodiesterase (Glycerophosphoinositol) (GPDDA5), EC 3.1.4.44
   Sn-Glycero-3-phospho-1-inositol + H2O -> Glycerol 3-phosphate + H+ + Myo-Inositol  (cytosol)
   Genes: WP_058023073.1 or WP_082628147.1

82. Glycerophosphodiester phosphodiesterase (Glycerophosphoinositol) (GPDDA5pp), EC 3.1.4.44
   Sn-Glycero-3-phospho-1-inositol + H2O -> Glycerol 3-phosphate + H+ + Myo-Inositol  (periplasm)
   Genes: WP_058023073.1

83. Phosphatidylglycerol phosphate phosphatase (periplasm, n-C14:0) (PGPP120pp), EC 3.1.3.27
   H2O + Phosphatidylglycerophosphate (didodecanoyl, n-C12:0) -> Phosphatidylglycerol (didodecanoyl, n-C12:0) + Phosphate  (periplasm)
   Genes: WP_058020951.1

84. Cardiolipin synthase (periplasmic, n-C12:0) (CLPNS120pp)
   2 Phosphatidylglycerol (didodecanoyl, n-C12:0) <-> Cardiolipin (tetradodecanoyl, n-C12:0) + Glycerol  (periplasm)
   Genes: WP_058021018.1

85. Cardiolipin hydrolase (periplasm, n-C12:0) (CLPNH120pp)
   Cardiolipin (tetradodecanoyl, n-C12:0) + H2O -> H+ + 1,2-didodecanoyl-sn-glycerol 3-phosphate + Phosphatidylglycerol (didodecanoyl, n-C12:0)  (periplasm)

86. Phospholipase A2 (phosphatidate, n-C12:0) (periplasm) (PLIPA2A120pp), EC 3.1.1.4
   H2O + 1,2-didodecanoyl-sn-glycerol 3-phosphate -> 1-dodecanoyl-sn-glycerol 3-phosphate + Dodecanoate (n-C12:0) + H+  (periplasm)
   Genes: WP_058022676.1

87. Lysophospholipase L1 (2-acylglycerophosphotidate, n-C12:0) (periplasm) (LPLIPAL1A120pp), EC 3.1.1.5
   1-dodecanoyl-sn-glycerol 3-phosphate + H2O -> Dodecanoate (n-C12:0) + Glycerol 3-phosphate + H+  (periplasm)
   Genes: WP_082627924.1

88. Phospholipase A2 (phosphatidylglycerol, n-C12:0) (periplasm) (PLIPA2G120pp)
   H2O + Phosphatidylglycerol (didodecanoyl, n-C12:0) -> 1-Acyl-sn-glycero-3-phosphoglycerol (n-C12:0) + Dodecanoate (n-C12:0) + H+  (periplasm)
   Genes: WP_058022676.1

89. Lysophospholipase L1 (2-acylglycerophosphoglycerol, n-C12:0) (periplasm) (LPLIPAL1G120pp)
   1-Acyl-sn-glycero-3-phosphoglycerol (n-C12:0) + H2O -> Dodecanoate (n-C12:0) + Glycerophosphoglycerol + H+  (periplasm)
   Genes: WP_082627924.1

90. Glycerophosphodiester phosphodiesterase (Glycerophosphoglycerol) (GPDDA4pp), EC 3.1.4.46
   Glycerophosphoglycerol + H2O -> Glycerol + Glycerol 3-phosphate + H+  (periplasm)
   Genes: WP_058023073.1

91. Cardiolipin synthase (periplasmic, n-C14:0) (CLPNS140pp)
   2 Phosphatidylglycerol (ditetradecanoyl, n-C14:0) <-> Cardiolipin (tetratetradecanoyl, n-C14:0) + Glycerol  (periplasm)
   Genes: WP_058021018.1

92. Cardiolipin hydrolase (periplasm, n-C14:0) (CLPNH140pp)
   Cardiolipin (tetratetradecanoyl, n-C14:0) + H2O -> H+ + 1,2-ditetradecanoyl-sn-glycerol 3-phosphate + Phosphatidylglycerol (ditetradecanoyl, n-C14:0)  (periplasm)

93. Phospholipase A2 (phosphatidate, n-C14:0) (periplasm) (PLIPA2A140pp), EC 3.1.1.4
   H2O + 1,2-ditetradecanoyl-sn-glycerol 3-phosphate -> 1-tetradecanoyl-sn-glycerol 3-phosphate + H+ + Tetradecanoate (n-C14:0)  (periplasm)
   Genes: WP_058022676.1

94. Lysophospholipase L1 (2-acylglycerophosphotidate, n-C14:0) (periplasm) (LPLIPAL1A140pp), EC 3.1.1.5
   1-tetradecanoyl-sn-glycerol 3-phosphate + H2O -> Glycerol 3-phosphate + H+ + Tetradecanoate (n-C14:0)  (periplasm)
   Genes: WP_082627924.1

95. Phospholipase A2 (phosphatidylglycerol, n-C14:0) (periplasm) (PLIPA2G140pp)
   H2O + Phosphatidylglycerol (ditetradecanoyl, n-C14:0) -> 1-Acyl-sn-glycero-3-phosphoglycerol (n-C14:0) + H+ + Tetradecanoate (n-C14:0)  (periplasm)
   Genes: WP_058022676.1

96. Lysophospholipase L1 (2-acylglycerophosphoglycerol, n-C14:0) (periplasm) (LPLIPAL1G140pp)
   1-Acyl-sn-glycero-3-phosphoglycerol (n-C14:0) + H2O -> Glycerophosphoglycerol + H+ + Tetradecanoate (n-C14:0)  (periplasm)
   Genes: WP_082627924.1

97. Cardiolipin synthase (periplasmic, n-C14:1) (CLPNS141pp)
   2 Phosphatidylglycerol (ditetradec-7-enoyl, n-C14:1) <-> Cardiolipin (tetratetradec-7-enoyl, n-C14:1) + Glycerol  (periplasm)
   Genes: WP_058021018.1

98. Cardiolipin hydrolase (periplasm, n-C14:1) (CLPNH141pp)
   Cardiolipin (tetratetradec-7-enoyl, n-C14:1) + H2O -> H+ + 1,2-ditetradec-7-enoyl-sn-glycerol 3-phosphate + Phosphatidylglycerol (ditetradec-7-enoyl, n-C14:1)  (periplasm)

99. Phospholipase A2 (phosphatidate, n-C14:1) (periplasm) (PLIPA2A141pp), EC 3.1.1.4
   H2O + 1,2-ditetradec-7-enoyl-sn-glycerol 3-phosphate -> 1-tetradec-7-enoyl-sn-glycerol 3-phosphate + H+ + Tetradecenoate (n-C14:1)  (periplasm)
   Genes: WP_058022676.1

100. Lysophospholipase L1 (2-acylglycerophosphotidate, n-C14:1) (periplasm) (LPLIPAL1A141pp), EC 3.1.1.5
   1-tetradec-7-enoyl-sn-glycerol 3-phosphate + H2O -> Glycerol 3-phosphate + H+ + Tetradecenoate (n-C14:1)  (periplasm)
   Genes: WP_082627924.1

101. Phospholipase A2 (phosphatidylglycerol, n-C14:1) (periplasm) (PLIPA2G141pp)
   H2O + Phosphatidylglycerol (ditetradec-7-enoyl, n-C14:1) -> 1-Acyl-sn-glycero-3-phosphoglycerol (n-C14:1) + H+ + Tetradecenoate (n-C14:1)  (periplasm)
   Genes: WP_058022676.1

102. Lysophospholipase L1 (2-acylglycerophosphoglycerol, n-C14:1) (periplasm) (LPLIPAL1G141pp)
   1-Acyl-sn-glycero-3-phosphoglycerol (n-C14:1) + H2O -> Glycerophosphoglycerol + H+ + Tetradecenoate (n-C14:1)  (periplasm)
   Genes: WP_082627924.1

103. Cardiolipin synthase (periplasmic, n-C16:0) (CLPNS160pp)
   2 Phosphatidylglycerol (dihexadecanoyl, n-C16:0) <-> Cardiolipin (tetrahexadecanoyl, n-C16:0) + Glycerol  (periplasm)
   Genes: WP_058021018.1

104. Cardiolipin hydrolase (periplasm, n-C16:0) (CLPNH160pp)
   Cardiolipin (tetrahexadecanoyl, n-C16:0) + H2O -> H+ + 1,2-dihexadecanoyl-sn-glycerol 3-phosphate + Phosphatidylglycerol (dihexadecanoyl, n-C16:0)  (periplasm)

105. Phospholipase A2 (phosphatidate, n-C16:0) (periplasm) (PLIPA2A160pp), EC 3.1.1.4
   H2O + 1,2-dihexadecanoyl-sn-glycerol 3-phosphate -> 1-hexadecanoyl-sn-glycerol 3-phosphate + H+ + Hexadecanoate (n-C16:0)  (periplasm)
   Genes: WP_058022676.1

106. Lysophospholipase L1 (2-acylglycerophosphotidate, n-C16:0) (periplasm) (LPLIPAL1A160pp), EC 3.1.1.5
   1-hexadecanoyl-sn-glycerol 3-phosphate + H2O -> Glycerol 3-phosphate + H+ + Hexadecanoate (n-C16:0)  (periplasm)
   Genes: WP_082627924.1

107. Phospholipase A2 (phosphatidylglycerol, n-C16:0) (periplasm) (PLIPA2G160pp)
   H2O + Phosphatidylglycerol (dihexadecanoyl, n-C16:0) -> 1-Acyl-sn-glycero-3-phosphoglycerol (n-C16:0) + H+ + Hexadecanoate (n-C16:0)  (periplasm)
   Genes: WP_058022676.1

108. Lysophospholipase L1 (2-acylglycerophosphoglycerol, n-C16:0) (periplasm) (LPLIPAL1G160pp)
   1-Acyl-sn-glycero-3-phosphoglycerol (n-C16:0) + H2O -> Glycerophosphoglycerol + H+ + Hexadecanoate (n-C16:0)  (periplasm)
   Genes: WP_082627924.1

109. Cardiolipin synthase (periplasmic, n-C16:1) (CLPNS161pp)
   2 Phosphatidylglycerol (dihexadec-9-enoyl, n-C16:1) <-> Cardiolipin (tetrahexadec-9-enoyl, n-C16:1) + Glycerol  (periplasm)
   Genes: WP_058021018.1

110. Cardiolipin hydrolase (periplasm, n-C16:1) (CLPNH161pp)
   Cardiolipin (tetrahexadec-9-enoyl, n-C16:1) + H2O -> H+ + 1,2-dihexadec-9-enoyl-sn-glycerol 3-phosphate + Phosphatidylglycerol (dihexadec-9-enoyl, n-C16:1)  (periplasm)

111. Phospholipase A2 (phosphatidate, n-C16:1) (periplasm) (PLIPA2A161pp)
   H2O + 1,2-dihexadec-9-enoyl-sn-glycerol 3-phosphate -> 1-hexadec-9-enoyl-sn-glycerol 3-phosphate + H+ + Hexadecenoate (n-C16:1)  (periplasm)
   Genes: WP_058022676.1

112. Lysophospholipase L1 (2-acylglycerophosphotidate, n-C16:1) (periplasm) (LPLIPAL1A161pp)
   1-hexadec-9-enoyl-sn-glycerol 3-phosphate + H2O -> Glycerol 3-phosphate + H+ + Hexadecenoate (n-C16:1)  (periplasm)
   Genes: WP_082627924.1

113. Phospholipase A2 (phosphatidylglycerol, n-C16:1) (periplasm) (PLIPA2G161pp)
   H2O + Phosphatidylglycerol (dihexadec-9-enoyl, n-C16:1) -> 1-Acyl-sn-glycero-3-phosphoglycerol (n-C16:1) + H+ + Hexadecenoate (n-C16:1)  (periplasm)
   Genes: WP_058022676.1

114. Lysophospholipase L1 (2-acylglycerophosphoglycerol, n-C16:1) (periplasm) (LPLIPAL1G161pp)
   1-Acyl-sn-glycero-3-phosphoglycerol (n-C16:1) + H2O -> Glycerophosphoglycerol + H+ + Hexadecenoate (n-C16:1)  (periplasm)
   Genes: WP_082627924.1

115. Cardiolipin synthase (periplasmic, n-C18:0) (CLPNS180pp)
   2 Phosphatidylglycerol (dioctadecanoyl, n-C18:0) <-> Cardiolipin (tetraoctadecanoyl, n-C18:0) + Glycerol  (periplasm)
   Genes: WP_058021018.1

116. Cardiolipin hydrolase (periplasm, n-C18:0) (CLPNH180pp)
   Cardiolipin (tetraoctadecanoyl, n-C18:0) + H2O -> H+ + 1,2-dioctadecanoyl-sn-glycerol 3-phosphate + Phosphatidylglycerol (dioctadecanoyl, n-C18:0)  (periplasm)

117. Phospholipase A2 (phosphatidate, n-C18:0) (periplasm) (PLIPA2A180pp), EC 3.1.1.4
   H2O + 1,2-dioctadecanoyl-sn-glycerol 3-phosphate -> 1-octadecanoyl-sn-glycerol 3-phosphate + H+ + Octadecanoate (n-C18:0)  (periplasm)
   Genes: WP_058022676.1

118. Lysophospholipase L1 (2-acylglycerophosphotidate, n-C18:0) (periplasm) (LPLIPAL1A180pp), EC 3.1.1.5
   1-octadecanoyl-sn-glycerol 3-phosphate + H2O -> Glycerol 3-phosphate + H+ + Octadecanoate (n-C18:0)  (periplasm)
   Genes: WP_082627924.1

119. Phospholipase A2 (phosphatidylglycerol, n-C18:0) (periplasm) (PLIPA2G180pp)
   H2O + Phosphatidylglycerol (dioctadecanoyl, n-C18:0) -> 1-Acyl-sn-glycero-3-phosphoglycerol (n-C18:0) + H+ + Octadecanoate (n-C18:0)  (periplasm)
   Genes: WP_058022676.1

120. Lysophospholipase L1 (2-acylglycerophosphoglycerol, n-C18:0) (periplasm) (LPLIPAL1G180pp)
   1-Acyl-sn-glycero-3-phosphoglycerol (n-C18:0) + H2O -> Glycerophosphoglycerol + H+ + Octadecanoate (n-C18:0)  (periplasm)
   Genes: WP_082627924.1

121. Cardiolipin synthase (periplasmic, n-C18:1) (CLPNS181pp)
   2 Phosphatidylglycerol (dioctadec-11-enoyl, n-C18:1) <-> Cardiolipin (tetraoctadec-11-enoyl, n-C18:1) + Glycerol  (periplasm)
   Genes: WP_058021018.1

122. Cardiolipin hydrolase (periplasm, n-C18:1) (CLPNH181pp)
   Cardiolipin (tetraoctadec-11-enoyl, n-C18:1) + H2O -> H+ + 1,2-dioctadec-11-enoyl-sn-glycerol 3-phosphate + Phosphatidylglycerol (dioctadec-11-enoyl, n-C18:1)  (periplasm)

123. Phospholipase A2 (phosphatidate, n-C18:1) (periplasm) (PLIPA2A181pp)
   H2O + 1,2-dioctadec-11-enoyl-sn-glycerol 3-phosphate -> 1-octadec-11-enoyl-sn-glycerol 3-phosphate + H+ + Octadecenoate (n-C18:1)  (periplasm)
   Genes: WP_058022676.1

124. Lysophospholipase L1 (2-acylglycerophosphotidate, n-C18:1) (periplasm) (LPLIPAL1A181pp)
   1-octadec-11-enoyl-sn-glycerol 3-phosphate + H2O -> Glycerol 3-phosphate + H+ + Octadecenoate (n-C18:1)  (periplasm)
   Genes: WP_082627924.1

125. Phospholipase A2 (phosphatidylglycerol, n-C18:1) (periplasm) (PLIPA2G181pp)
   H2O + Phosphatidylglycerol (dioctadec-11-enoyl, n-C18:1) -> 1-Acyl-sn-glycero-3-phosphoglycerol (n-C18:1) + H+ + Octadecenoate (n-C18:1)  (periplasm)
   Genes: WP_058022676.1

126. Lysophospholipase L1 (2-acylglycerophosphoglycerol, n-C18:1) (periplasm) (LPLIPAL1G181pp)
   1-Acyl-sn-glycero-3-phosphoglycerol (n-C18:1) + H2O -> Glycerophosphoglycerol + H+ + Octadecenoate (n-C18:1)  (periplasm)
   Genes: WP_082627924.1

127. Phosphatidylglycerol phosphate phosphatase (periplasm, n-C14:0) (PGPP140pp)
   H2O + Phosphatidylglycerophosphate (ditetradecanoyl, n-C14:0) -> Phosphatidylglycerol (ditetradecanoyl, n-C14:0) + Phosphate  (periplasm)

128. Phosphatidylglycerol phosphate phosphatase (periplasm, n-C14:1) (PGPP141pp)
   H2O + Phosphatidylglycerophosphate (ditetradec-7-enoyl, n-C14:1) -> Phosphatidylglycerol (ditetradec-7-enoyl, n-C14:1) + Phosphate  (periplasm)

129. Phosphatidylglycerol phosphate phosphatase (periplasm, n-C16:0) (PGPP160pp), EC 3.1.3.27
   H2O + Phosphatidylglycerophosphate (dihexadecanoyl, n-C16:0) -> Phosphatidylglycerol (dihexadecanoyl, n-C16:0) + Phosphate  (periplasm)
   Genes: WP_058020951.1

130. Phosphatidylglycerol phosphate phosphatase (periplasm, n-C16:1) (PGPP161pp), EC 3.1.3.27
   H2O + Phosphatidylglycerophosphate (dihexadec-9-enoyl, n-C16:1) -> Phosphatidylglycerol (dihexadec-9-enoyl, n-C16:1) + Phosphate  (periplasm)
   Genes: WP_058020951.1

131. Phosphatidylglycerol phosphate phosphatase (periplasm, n-C18:0) (PGPP180pp), EC 3.1.3.27
   H2O + Phosphatidylglycerophosphate (dioctadecanoyl, n-C18:0) -> Phosphatidylglycerol (dioctadecanoyl, n-C18:0) + Phosphate  (periplasm)
   Genes: WP_058020951.1

132. Phosphatidylglycerol phosphate phosphatase (periplasm, n-C18:1) (PGPP181pp), EC 3.1.3.27
   H2O + Phosphatidylglycerophosphate (dioctadec-11-enoyl, n-C18:1) -> Phosphatidylglycerol (dioctadec-11-enoyl, n-C18:1) + Phosphate  (periplasm)
   Genes: WP_058020951.1

133. Phospholipase A2 (phosphatidylethanolamine, n-C12:0) (periplasm) (PLIPA2E120pp)
   H2O + Phosphatidylethanolamine (didodecanoyl, n-C12:0) -> 1-Acyl-sn-glycero-3-phosphoethanolamine (n-C12:0) + Dodecanoate (n-C12:0) + H+  (periplasm)
   Genes: WP_058022676.1

134. Lysophospholipase L1 (2-acylglycerophosphoethanolamine, n-C12:0) (periplasm) (LPLIPAL1E120pp)
   1-Acyl-sn-glycero-3-phosphoethanolamine (n-C12:0) + H2O -> Dodecanoate (n-C12:0) + Sn-Glycero-3-phosphoethanolamine + H+  (periplasm)
   Genes: WP_082627924.1

135. Glycerophosphodiester phosphodiesterase (Glycerophosphoethanolamine) (GPDDA2pp), EC 3.1.4.46
   Sn-Glycero-3-phosphoethanolamine + H2O -> Ethanolamine + Glycerol 3-phosphate + H+  (periplasm)
   Genes: WP_058023073.1

136. Phospholipase A2 (phosphatidylethanolamine, n-C14:0) (periplasm) (PLIPA2E140pp)
   H2O + Phosphatidylethanolamine (ditetradecanoyl, n-C14:0) -> 1-Acyl-sn-glycero-3-phosphoethanolamine (n-C14:0) + H+ + Tetradecanoate (n-C14:0)  (periplasm)
   Genes: WP_058022676.1

137. Lysophospholipase L1 (2-acylglycerophosphoethanolamine, n-C14:0) (periplasm) (LPLIPAL1E140pp)
   1-Acyl-sn-glycero-3-phosphoethanolamine (n-C14:0) + H2O -> Sn-Glycero-3-phosphoethanolamine + H+ + Tetradecanoate (n-C14:0)  (periplasm)
   Genes: WP_082627924.1

138. Phospholipase A2 (phosphatidylethanolamine, n-C14:1) (periplasm) (PLIPA2E141pp)
   H2O + Phosphatidylethanolamine (ditetradec-7-enoyl, n-C14:1) -> 1-Acyl-sn-glycero-3-phosphoethanolamine (n-C14:1) + H+ + Tetradecenoate (n-C14:1)  (periplasm)
   Genes: WP_058022676.1

139. Lysophospholipase L1 (2-acylglycerophosphoethanolamine, n-C14:1) (periplasm) (LPLIPAL1E141pp)
   1-Acyl-sn-glycero-3-phosphoethanolamine (n-C14:1) + H2O -> Sn-Glycero-3-phosphoethanolamine + H+ + Tetradecenoate (n-C14:1)  (periplasm)
   Genes: WP_082627924.1

140. Phospholipase A2 (phosphatidylethanolamine, n-C16:0) (periplasm) (PLIPA2E160pp)
   H2O + Phosphatidylethanolamine (dihexadecanoyl, n-C16:0) -> 1-Acyl-sn-glycero-3-phosphoethanolamine (n-C16:0) + H+ + Hexadecanoate (n-C16:0)  (periplasm)
   Genes: WP_058022676.1

141. Lysophospholipase L1 (2-acylglycerophosphoethanolamine, n-C16:0) (periplasm) (LPLIPAL1E160pp)
   1-Acyl-sn-glycero-3-phosphoethanolamine (n-C16:0) + H2O -> Sn-Glycero-3-phosphoethanolamine + H+ + Hexadecanoate (n-C16:0)  (periplasm)
   Genes: WP_082627924.1

142. Phospholipase A2 (phosphatidylethanolamine, n-C16:1) (periplasm) (PLIPA2E161pp)
   H2O + Phosphatidylethanolamine (dihexadec-9enoyl, n-C16:1) -> 1-Acyl-sn-glycero-3-phosphoethanolamine (n-C16:1) + H+ + Hexadecenoate (n-C16:1)  (periplasm)
   Genes: WP_058022676.1

143. Lysophospholipase L1 (2-acylglycerophosphoethanolamine, n-C16:1) (periplasm) (LPLIPAL1E161pp)
   1-Acyl-sn-glycero-3-phosphoethanolamine (n-C16:1) + H2O -> Sn-Glycero-3-phosphoethanolamine + H+ + Hexadecenoate (n-C16:1)  (periplasm)
   Genes: WP_082627924.1

144. Phospholipase A2 (phosphatidylethanolamine, n-C18:0) (periplasm) (PLIPA2E180pp)
   H2O + Phosphatidylethanolamine (dioctadecanoyl, n-C18:0) -> 1-Acyl-sn-glycero-3-phosphoethanolamine (n-C18:0) + H+ + Octadecanoate (n-C18:0)  (periplasm)
   Genes: WP_058022676.1

145. Lysophospholipase L1 (2-acylglycerophosphoethanolamine, n-C18:0) (periplasm) (LPLIPAL1E180pp)
   1-Acyl-sn-glycero-3-phosphoethanolamine (n-C18:0) + H2O -> Sn-Glycero-3-phosphoethanolamine + H+ + Octadecanoate (n-C18:0)  (periplasm)
   Genes: WP_082627924.1

146. Phospholipase A2 (phosphatidylethanolamine, n-C18:1) (periplasm) (PLIPA2E181pp)
   H2O + Phosphatidylethanolamine (dioctadec-11-enoyl, n-C18:1) -> 1-Acyl-sn-glycero-3-phosphoethanolamine (n-C18:1) + H+ + Octadecenoate (n-C18:1)  (periplasm)
   Genes: WP_058022676.1

147. Lysophospholipase L1 (2-acylglycerophosphoethanolamine, n-C18:1) (periplasm) (LPLIPAL1E181pp)
   1-Acyl-sn-glycero-3-phosphoethanolamine (n-C18:1) + H2O -> Sn-Glycero-3-phosphoethanolamine + H+ + Octadecenoate (n-C18:1)  (periplasm)
   Genes: WP_082627924.1

148. Sulfite reductase (SO3R)
   5 H+ + 3 Nicotinamide adenine dinucleotide - reduced + Sulfite -> 3 H2O + Hydrogen sulfide + 3 Nicotinamide adenine dinucleotide  (cytosol)

Genes: WP_058021629.1, WP_058021632.1, WP_058020240.1, WP_058021018.1, WP_058021287.1, WP_058021526.1, WP_058022487.1, WP_082628031.1, WP_058023073.1, WP_082628147.1, WP_082627924.1, WP_058020951.1, WP_058021895.1, WP_058022676.1, WP_058020329.1, WP_058022225.1